AGORA2 Lachnospiraceae nov ERR1022402: Starch and sucrose metabolism
Organism: Lachnospiraceae nov ERR1022402
11 reactions and 9 genes.
Reactions are grouped by the subsystem they have in other AGORA2 strains.

1. Amylomaltase (maltotriose) (AMALT1), EC 2.4.1.25
   Maltose + maltotriose -> D-glucose + Maltotetraose  (cytoplasm)
   Genes: ERR1022402.contigs.RAST.CDS.1961

2. beta-glucosidase (methyl-alpha-D-glucoside) (MADGBG), EC 3.2.1.21
   Water + alpha-Methyl-D-glucoside <-> D-glucose + methanol  (cytoplasm)
   Genes: ERR1022402.contigs.RAST.CDS.2693 or ERR1022402.contigs.RAST.CDS.1595

3. beta-glucosidase (MBDGBG), EC 3.2.1.21
   Water + beta-Methylglucoside <-> D-glucose + methanol  (cytoplasm)
   Genes: ERR1022402.contigs.RAST.CDS.2693 or ERR1022402.contigs.RAST.CDS.1595

4. Amylomaltase (maltotetraose) (AMALT2), EC 2.4.1.25
   Maltose + Maltotetraose -> D-glucose + maltopentaose  (cytoplasm)
   Genes: ERR1022402.contigs.RAST.CDS.1961

5. Amylomaltase (maltopentaose) (AMALT3), EC 2.4.1.25
   Maltose + maltopentaose -> D-glucose + Maltohexaose  (cytoplasm)
   Genes: ERR1022402.contigs.RAST.CDS.1961

6. Amylomaltase (maltohexaose) (AMALT4), EC 2.4.1.25
   Maltose + Maltohexaose -> D-glucose + maltoheptaose  (cytoplasm)
   Genes: ERR1022402.contigs.RAST.CDS.1961

7. 1,4-beta-D-Glucan glucohydrolase (BGLA), EC 3.2.1.21
   cellobiose + Water -> 2 D-glucose  (cytoplasm)
   Genes: ERR1022402.contigs.RAST.CDS.2693 or ERR1022402.contigs.RAST.CDS.1595

8. beta-fructofuranosidase (FFSD), EC 3.2.1.26
   Water + Sucrose 6-phosphate -> D-Fructose + D-Glucose 6-phosphate  (cytoplasm)
   Genes: ERR1022402.contigs.RAST.CDS.388

9. glycogen synthase (ADPGlc) (GLCS1), EC 2.4.1.21
   ADP alpha-D-glucoside(2-) -> ADP + Glycogen + proton  (cytoplasm)
   Genes: ERR1022402.contigs.RAST.CDS.2723 or ERR1022402.contigs.RAST.CDS.2026

10. glycogen phosphorylase (GLCP)
   Glycogen + hydrogenphosphate -> D-Glucose 1-phosphate  (cytoplasm)
   Genes: ERR1022402.contigs.RAST.CDS.43

11. maltose O-acetyltransferase (MALTATr), EC 2.3.1.79
   Acetyl-CoA + Maltose <-> Acetyl-maltose + Coenzyme A  (cytoplasm)
   Genes: ERR1022402.contigs.RAST.CDS.1032 or ERR1022402.contigs.RAST.CDS.2962

Genes: ERR1022402.contigs.RAST.CDS.1961, ERR1022402.contigs.RAST.CDS.2693, ERR1022402.contigs.RAST.CDS.1595, ERR1022402.contigs.RAST.CDS.388, ERR1022402.contigs.RAST.CDS.43, ERR1022402.contigs.RAST.CDS.2723, ERR1022402.contigs.RAST.CDS.2026, ERR1022402.contigs.RAST.CDS.1032, ERR1022402.contigs.RAST.CDS.2962